MapMan bin: Phytohormone action > signalling peptides > CRP (cysteine-rich-peptide) category > EPF/EPFL-peptide activity > ERF-peptide receptor (ER)
Species: Spirodela polyrhiza
Database: MapMan bin assignment (MapMan store resource 545)
Identifier: 11.10.2.3.2
Parent bin: Phytohormone action > signalling peptides > CRP (cysteine-rich-peptide) category > EPF/EPFL-peptide activity

Genes assigned to this bin (2):
- spipo15g0047400
- spipo11g0029800
